Phytoene biosynthesis in Actinomadura decatromicini

Class: Carotenoid biosynthesis. Proteins placed by automatic annotation (unreviewed entries).

Other members. Genes: FXF68_39835 (A0A5D3F5U1), hpnD (FXF68_27825, A0A5D3FCX2), hpnD (FXF68_05900, A0A5D3FZ12)
